A KEGG organism pathway
Organism: Cariama cristata (Red-legged seriema) (Eukaryotes > Animals > Birds > Cariamiformes)
Genes are placed on KEGG's reference pathway by orthology. The organism may not use every step.

Interactions and regulation (reference wiring, genes placed by orthology)
* 104157899 [TNFRSF1A] activates TRADD.
* TRADD activates TRAF2.
* TRAF2 indirectly activates MTOR, MAPK8/MAPK9/104165937 [JNK] and CHUK/IKBKB.
* MTOR inhibits IRS1/IRS2.
* CHUK/IKBKB phosphorylates NFKBIA/104157461 [NFKBIE].
* CHUK/IKBKB inhibits IRS1/IRS2 by phosphorylation.
* MAPK8/MAPK9/104165937 [JNK] inhibits IRS1/IRS2 by phosphorylation.
* TNFRSF1B activates TRAF2.
* NFKB1 dissociates from NFKBIA/104157461 [NFKBIE].
* AKT2/AKT1/104168903 [AKT] is linked to N-Acylsphingosine (relation type not given).
* 104161190 [CD36] is linked to Fatty acid (relation type not given).
* LEPR activates JAK2.
* LEPR indirectly activates PPARA and STK11.
* JAK2 activates STAT3 and PTPN11/104157593 [PTPN11] by phosphorylation.
* STAT3 induces expression of CPT1A.
* STAT3 represses expression of PPARGC1A and NPY.
* CPT1A is linked to ACSL6 group (ACSL6, ACSL3, ACSL4, ACSBG2, ACSBG1, 104166755 [ACSL], 104164318 [ACSL]) via Acyl-CoA.
* ACSL6 group is linked to Fatty acid (relation type not given).
* PPARA induces expression of CPT1A.
* PPARA is linked to Long-chain fatty acid (relation type not given).
* STK11 activates PRKAA1 group (PRKAA1, PRKAA2, PRKAB2, PRKAB1, PRKAG2) by phosphorylation.
* PRKAA1 group indirectly activates 104168118 [SLC2A1].
* PRKAA1 group indirectly inhibits PCK1/104168588 [pckA] and G6PC2.
* PRKAA1 group inhibits ACACB by phosphorylation.
* ACACB is linked to CPT1A via Malonyl-CoA.
* 104154666 [ADIPOQ] activates ADIPOR2/ADIPOR1.
* ADIPOR2/ADIPOR1 indirectly activates PPARA.
* ADIPOR2/ADIPOR1 binds APPL1.
* Calcium cation activates CAMKK2.
* CAMKK2 activates PRKAA1 group by phosphorylation.
* RXRG/104163864 [RXRA] is linked to 9-cis-Retinoic acid (relation type not given).

Genes
* 104157899: tumor necrosis factor receptor superfamily member 1A-like [K03158]
* TRADD (104165896): tumor necrosis factor receptor type 1-associated DEATH domain protein [K03171]
* TNFRSF1B (104154481): tumor necrosis factor receptor superfamily member 1B [K05141]
* TRAF2 (104160587): TNF receptor-associated factor 2 [K03173; EC 2.3.2.27]
* MTOR (104163472): LOW QUALITY PROTEIN: serine/threonine-protein kinase mTOR [K07203; EC 2.7.11.1]
* MAPK8 (104168638): mitogen-activated protein kinase 8 isoform X1 [K04440; EC 2.7.11.24]
* 104165937: mitogen-activated protein kinase 10 isoform X1 [K04440; EC 2.7.11.24]
* MAPK9 (104164462): mitogen-activated protein kinase 9 isoform X1 [K04440; EC 2.7.11.24]
* CHUK (104165202): inhibitor of nuclear factor kappa-B kinase subunit alpha [K04467; EC 2.7.11.10]
* IKBKB (104155069): inhibitor of nuclear factor kappa-B kinase subunit beta [K07209; EC 2.7.11.10]
* NFKBIA (104166462): NF-kappa-B inhibitor alpha [K04734]
* 104157461: NF-kappa-B inhibitor epsilon-like [K05872]
* NFKB1 (104163786): nuclear factor NF-kappa-B p105 subunit [K02580]
* IRS1 (104164059): LOW QUALITY PROTEIN: insulin receptor substrate 1 [K16172]
* IRS2 (104157181): insulin receptor substrate 2 [K07187]
* 104168903: RAC-gamma serine/threonine-protein kinase [K04456; EC 2.7.11.1]
* AKT2 (104165413): RAC-beta serine/threonine-protein kinase [K04456; EC 2.7.11.1]
* AKT1 (104163168): RAC-alpha serine/threonine-protein kinase [K04456; EC 2.7.11.1]
* 104161190: platelet glycoprotein 4-like [K06259]
* ACSL6 (104161982): long-chain-fatty-acid--CoA ligase 6 isoform X1 [K01897; EC 6.2.1.3]
* ACSL3 (104166024): long-chain-fatty-acid--CoA ligase 3 isoform X1 [K01897; EC 6.2.1.3]
* 104166755: long-chain-fatty-acid--CoA ligase 5-like [K01897; EC 6.2.1.3]
* ACSL4 (104166850): long-chain-fatty-acid--CoA ligase 4 [K01897; EC 6.2.1.3]
* 104164318: long-chain-fatty-acid--CoA ligase 1-like [K01897; EC 6.2.1.3]
* ACSBG2 (104169088): long-chain-fatty-acid--CoA ligase ACSBG2 [K15013; EC 6.2.1.3]
* ACSBG1 (104163725): long-chain-fatty-acid--CoA ligase ACSBG1 [K15013; EC 6.2.1.3]
* LEPR (104157372): LOW QUALITY PROTEIN: leptin receptor [K05062]
* JAK2 (104155001): tyrosine-protein kinase JAK2 [K04447; EC 2.7.10.2]
* STAT3 (104165667): signal transducer and activator of transcription 3 isoform X1 [K04692]
* NPY (104161992): pro-neuropeptide Y [K05232]
* PPARGC1A (104167572): peroxisome proliferator-activated receptor gamma coactivator 1-alpha [K07202]
* 104168588: LOW QUALITY PROTEIN: phosphoenolpyruvate carboxykinase [GTP], mitochondrial-like [K01596; EC 4.1.1.32]
* PCK1 (104167522): phosphoenolpyruvate carboxykinase, cytosolic [GTP] [K01596; EC 4.1.1.32]
* G6PC2 (104166331): glucose-6-phosphatase 2 [K01084; EC 3.1.3.9]
* 104157593: tyrosine-protein phosphatase non-receptor type 11-like [K07293; EC 3.1.3.48]
* PTPN11 (104166771): tyrosine-protein phosphatase non-receptor type 11 [K07293; EC 3.1.3.48]
* PPARA (104156028): peroxisome proliferator-activated receptor alpha [K07294]
* 104163864: retinoic acid receptor RXR-alpha [K08524]
* RXRG (104157663): retinoic acid receptor RXR-gamma [K08526]
* 104154666: adiponectin-like [K07296]
* ADIPOR2 (104168599): adiponectin receptor protein 2 [K07297]
* ADIPOR1 (104163913): adiponectin receptor protein 1 isoform X1 [K07297]
* APPL1 (104161806): DCC-interacting protein 13-alpha [K08733]
* STK11 (104155913): serine/threonine-protein kinase STK11 [K07298; EC 2.7.11.1]
* CAMKK2 (104169580): calcium/calmodulin-dependent protein kinase kinase 2 [K07359; EC 2.7.11.17]
* PRKAA1 (104161253): 5'-AMP-activated protein kinase catalytic subunit alpha-1 [K07198; EC 2.7.11.31]
* PRKAA2 (104162070): 5'-AMP-activated protein kinase catalytic subunit alpha-2 [K07198; EC 2.7.11.31]
* PRKAB2 (104168985): 5'-AMP-activated protein kinase subunit beta-2 isoform X1 [K07199]
* PRKAB1 (104156998): LOW QUALITY PROTEIN: 5'-AMP-activated protein kinase subunit beta-1 [K07199]
* PRKAG2 (104167286): 5'-AMP-activated protein kinase subunit gamma-2 [K07200]
* ACACB (104164563): LOW QUALITY PROTEIN: acetyl-CoA carboxylase 2 [K01946; EC 6.4.1.2, 6.3.4.14, 2.1.3.15]
* CPT1A (104164538): carnitine O-palmitoyltransferase 1, liver isoform [K08765; EC 2.3.1.21]
* 104168118: solute carrier family 2, facilitated glucose transporter member 1 [K07299]

Compounds on the reference map, across all species
Acyl-CoA; Calcium cation; Malonyl-CoA; Fatty acid; Diacylglycerol; N-Acylsphingosine; Long-chain fatty acid; 9-cis-Retinoic acid

The pathway described above: Adipocytokine signaling pathway - Cariama cristata (Red-legged seriema)
KEGG pathway ccri04920
Class: Organismal Systems > Endocrine system

Increased adipocyte volume and number are positively correlated with leptin production, and negatively correlated with production of adiponectin. Leptin is an important regulator of energy intake and metabolic rate primarily by acting at hypothalamic nuclei. Leptin exerts its anorectic effects by modulating the levels of neuropeptides such as NPY, AGRP, and alpha-MSH. This leptin action is through the JAK kinase, STAT3 phosphorylation, and nuclear transcriptional effect. Adiponectin lowers plasma glucose and FFAs. These effects are partly accounted for by adiponectin-induced AMPK activation, which in turn stimulates skeletal muscle fatty acid oxidation and glucose uptake. Furthermore, activation of AMPK by adiponectin suppresses endogenous glucose production, concomitantly with inhibition of PEPCK and G6Pase expression. The proinflammatory cytokine TNFalpha has been implicated as a link between obesity and insulin resistance. TNFalpha interferes with early steps of insulin signaling. Several data have shown that TNFalpha inhibits IRS1 tyrosine phosphorylation by promoting its serine phosphorylation. Among the serine/threonine kinases activated by TNFalpha, JNK, mTOR and IKK have been shown to be involved in this phosphorylation.

Related pathways
* MAPK signaling pathway; Insulin signaling pathway
